A KEGG organism pathway
Organism: Streptococcus macedonicus (Prokaryotes > Bacteria > Bacilli > Streptococcus)
Projected from a reference pathway through KEGG orthologs, so not all of it need apply to this organism.

[Reactions]
  L-Aspartate => L-Asparagine. ATP + L-Aspartate + Ammonia <=> AMP + Diphosphate + L-Asparagine (R00483, EC 6.3.1.1). Catalysed by aspartate--ammonia ligase: asnA (SMA_0511).
  L-Asparagine => L-Aspartate. L-Asparagine + H2O <=> L-Aspartate + Ammonia (R00485, EC 3.5.1.1). Catalysed by L-asparaginase: ansA (SMA_1792).
  Glycine <=> L-Serine. 5,10-Methylenetetrahydrofolate + Glycine + H2O <=> Tetrahydrofolate + L-Serine (R00945, EC 2.1.2.1). Catalysed by glycine hydroxymethyltransferase: glyA (SMA_0967).

This pathway is Cyanoamino acid metabolism - Streptococcus macedonicus.
KEGG pathway smn00460
Class: Metabolism > Metabolism of other amino acids
